One subsystem of EMBL GEMs Nocardia inohanensis NBRC 100128, a genome-scale metabolic model of Nocardia inohanensis NBRC 100128: 8 reactions and 14 genes.
The model file names no subsystems; reactions are grouped by the subsystem or pathway that their identifiers have in BiGG, VMH, KEGG or MetaCyc, so a group may be only a fragment of its pathway.

- Cys-Gly + H2O -> L-Cysteine + Glycine in the cytosol. Alanyl aminopeptidase (cys-gly) (EC 3.4.13.18), encoded by WP_067822777.1 or WP_067828824.1.
- L-Cysteine + H2O -> Hydrogen sulfide + Ammonium + Pyruvate in the cytosol. Cysteine Desulfhydrase (EC 4.4.1.8), encoded by WP_084523647.1.
- O-Acetyl-L-serine + Hydrogen sulfide -> Acetate + L-Cysteine + H+ in the cytosol. Cysteine synthase (EC 2.5.1.65), encoded by WP_067815879.1 or WP_067820885.1 or WP_067827959.1 or WP_084522522.1.
- ATP + GTP + H2O + Sulfate -> Adenosine 5'-phosphosulfate + GDP + Phosphate + Diphosphate in the cytosol. Sulfate adenyltransferase (EC 2.7.7.4), encoded by WP_067816115.1 or (WP_067830210.1 and WP_067830213.1).
- Adenosine 5'-phosphosulfate + ATP -> ADP + H+ + 3'-Phosphoadenylyl sulfate in the cytosol. Adenylyl-sulfate kinase (EC 2.7.1.25), encoded by WP_067830210.1 and WP_067830213.1.
- 3'-Phosphoadenylyl sulfate + Reduced thioredoxin -> 2 H+ + Adenosine 3',5'-bisphosphate + Sulfite + Oxidized thioredoxin in the cytosol. Phosphoadenylyl-sulfate reductase (thioredoxin) (EC 1.8.4.8), encoded by WP_067823591.1 or WP_067826958.1 or WP_067829498.1.
- H2O + Adenosine 3',5'-bisphosphate -> AMP + Phosphate in the cytosol. 3',5'-bisphosphate nucleotidase (EC 3.1.3.7), no gene assigned.
- Acetyl-CoA + L-Serine <-> O-Acetyl-L-serine + CoA in the cytosol. Serine O-acetyltransferase (EC 2.3.1.30), encoded by WP_067814366.1.

Genes: WP_067830210.1, WP_067830213.1, WP_067822777.1, WP_067828824.1, WP_084523647.1, WP_067815879.1, WP_067820885.1, WP_067827959.1, WP_084522522.1, WP_067823591.1, WP_067826958.1, WP_067829498.1, WP_067816115.1, WP_067814366.1

Subsystem: Cysteine Metabolism